Dimethylallyl diphosphate biosynthesis in Natrarchaeobius oligotrophus

Class: Isoprenoid biosynthesis. Proteins placed by automatic annotation (unreviewed entries).

Sub-pathway: dimethylallyl diphosphate from isopentenyl diphosphate
Step 1 of 1: isopentenyl-diphosphate Delta-isomerase (EC 5.3.3.2). Genes: idi (EA472_10575, A0A3N6MRD9)
  isopentenyl diphosphate = dimethylallyl diphosphate [RHEA:23284]
